Gluconeogenesis in Streptococcus pasteurianus ATCC 43144

Class: Carbohydrate biosynthesis. Proteins placed by automatic annotation (unreviewed entries).

Member: glucose-6-phosphate isomerase (EC 5.3.1.9). Genes: pgi (SGPB_1891, F5X3M9)
  alpha-D-glucose 6-phosphate = beta-D-fructose 6-phosphate [RHEA:11816]
Member: triose-phosphate isomerase (EC 5.3.1.1). Genes: tpiA (SGPB_1406, F5X2D5)
  D-glyceraldehyde 3-phosphate = dihydroxyacetone phosphate [RHEA:18585]
Member: phosphoenolpyruvate carboxykinase (ATP) (EC 4.1.1.49). Genes: pckA (SGPB_0625, F5X5N2)
  oxaloacetate + ATP = phosphoenolpyruvate + ADP + CO2 [RHEA:18617]
Member: L-serine ammonia-lyase (EC 4.3.1.17). Genes: sdaB (SGPB_1999, F5X3X8)
  L-serine = pyruvate + NH4(+) [RHEA:19169]
